Polypeptide chain elongation in Oceanisphaera avium

Class: Protein biosynthesis. Proteins placed by automatic annotation (unreviewed entries).

Other members. Genes: efp (CBP12_07235, A0A1Y0CY67)
